Organism: Virgibacillus chiguensis. Proteins placed by automatic annotation (unreviewed entries).

Sub-pathway: IMP from hypoxanthine
Step 1 of 1: hypoxanthine phosphoribosyltransferase (EC 2.4.2.8). Genes: SAMN05421807_11512 (A0A1M5W6F4)
  GMP + diphosphate = guanine + 5-phospho-alpha-D-ribose 1-diphosphate [RHEA:25424]
  IMP + diphosphate = hypoxanthine + 5-phospho-alpha-D-ribose 1-diphosphate [RHEA:17973]

Pathway: IMP biosynthesis via salvage pathway (purine metabolism) in Virgibacillus chiguensis.
